Multi-process regulation > TOR (Target Of Rapamycin) signalling > TORC complex > regulatory component RAPTOR
Coffea canephora, MapMan bin assignment (PLAZA 5.0)

Identifier: 27.10.1.2
Parent bin: Multi-process regulation > TOR (Target Of Rapamycin) signalling > TORC complex

Genes assigned to this bin (1):
- Cc06_g00590
